A KEGG organism pathway
Organism: Chryseobacterium nakagawai (Prokaryotes > Bacteria > Bacteroidota > Chryseobacterium)
Derived from the reference map by orthology, which does not show that the pathway is active here.

## Reactions
  1-Hydroxymethylnaphthalene => 1-Naphthaldehyde. 1-Hydroxymethylnaphthalene + NAD+ <=> 1-Naphthaldehyde + NADH + H+ (R06917, EC 1.1.1.1). Catalysed by alcohol dehydrogenase, propanol-preferring: adhP (EG343_07560).
  (2-Naphthyl)methanol => 2-Naphthaldehyde. (2-Naphthyl)methanol + NAD+ <=> 2-Naphthaldehyde + NADH + H+ (R06927, EC 1.1.1.1). Catalysed by alcohol dehydrogenase, propanol-preferring: adhP.

The pathway described above: Naphthalene degradation - Chryseobacterium nakagawai
KEGG pathway cnk00626
Class: Metabolism > Xenobiotics biodegradation and metabolism
